# Phytohormone action > signalling peptides > CRP (cysteine-rich-peptide) category > EPF/EPFL-peptide activity > ERF-peptide receptor (ER)

Organism: Beta vulgaris subsp. vulgaris
Source: MapMan bin assignment (MapMan store resource 534)

Genes assigned to this bin (1):
- bv2_033750_mkyn

Identifier: 11.10.2.3.2
Parent bin: Phytohormone action > signalling peptides > CRP (cysteine-rich-peptide) category > EPF/EPFL-peptide activity
